DUMP biosynthesis in Bifidobacterium moukalabense DSM 27321

Class: Pyrimidine metabolism. Proteins placed by automatic annotation (unreviewed entries).

Sub-pathway: dUMP from dCTP
Step 1 of 1: dCTP deaminase (dUMP-forming) (EC 3.5.4.30). Genes: dcd (BMOU_2091, W4N5R4)
  dCTP + 2 H2O = dUMP + NH4(+) + diphosphate [RHEA:19205]

Sub-pathway: dUMP from dCTP (dUTP route)
Step 2 of 2: dUTP diphosphatase (EC 3.6.1.23). Genes: dut (BMOU_0119, W4NBQ4)
  dUTP + H2O = dUMP + diphosphate + H(+) [RHEA:10248]
